# Redox homeostasis > enzymatic reactive oxygen scavenging > superoxide dismutase activities > iron superoxide dismutase (FSD)

Organism: Anthoceros agrestis
Source: MapMan bin assignment (PLAZA 5.0)

Genes assigned to this bin (2):
- AagrBONN_evm.TU.Sc2ySwM_117.272
- AagrBONN_evm.TU.Sc2ySwM_362.1350

Identifier: 10.2.1.1
Parent bin: Redox homeostasis > enzymatic reactive oxygen scavenging > superoxide dismutase activities
